A KEGG organism pathway
Organism: Leifsonia xyli subsp. xyli CTCB07 (Prokaryotes > Bacteria > Actinomycetota > Leifsonia)
Genes are placed on KEGG's reference pathway by orthology. The organism may not use every step.

Genes
- Lxx01380: 16S ribosomal RNA [K01977]
- Lxx01390: 23S ribosomal RNA [K01980]
- Lxx01400: 5S ribosomal RNA [K01985]
- rpsA (Lxx11430): 30S ribosomal protein S1 [K02945]
- rpsB (Lxx12440): 30S ribosomal protein S2 [K02967]
- rpsC (Lxx20270): 30S ribosomal protein S3 [K02982]
- rpsD (Lxx10880): 30S ribosomal protein S4 [K02986]
- Lxx20170: 30S ribosomal protein S5 [K02988]
- rpsF (Lxx25180): 30S ribosomal protein S6 [K02990]
- rpsG (Lxx20410): 30S ribosomal protein S7 [K02992]
- rpsH (Lxx20200): 30S ribosomal protein S8 [K02994]
- rpsI (Lxx20020): 30S ribosomal protein S9 [K02996]
- rpsJ (Lxx20340): 30S ribosomal protein S10 [K02946]
- rpsK (Lxx20090): 30S ribosomal protein S11 [K02948]
- rpsL (Lxx20420): 30S ribosomal protein S12 [K02950]
- rpsM (Lxx20100): 30S ribosomal protein S13 [K02952]
- rpsN (Lxx24980): 30S ribosomal protein S14 [K02954]
- rpsO (Lxx08990): 30S ribosomal protein S15 [K02956]
- rpsP (Lxx14900): 30S ribosomal protein S16 [K02959]
- rpsQ (Lxx20240): 30S ribosomal protein S17 [K02961]
- rpsR (Lxx25160): 30S ribosomal protein S18 [K02963]
- rpsS (Lxx20290): 30S ribosomal protein S19 [K02965]
- rpsT (Lxx14710): 30S ribosomal protein S20 [K02968]
- rplA (Lxx02920): 50S ribosomal protein L1 [K02863]
- rplB (Lxx20300): 50S ribosomal protein L2 [K02886]
- rplC (Lxx20330): 50S ribosomal protein L3 [K02906]
- rplD (Lxx20320): 50S ribosomal protein L4 [K02926]
- rplE (Lxx20210): 50S ribosomal protein L5 [K02931]
- rplF (Lxx20190): 50S ribosomal protein L6 [K02933]
- rplI (Lxx25150): 50S ribosomal protein L9 [K02939]
- rplJ (Lxx03150): 50S ribosomal protein L10 [K02864]
- rplK (Lxx02910): 50S ribosomal protein L11 [K02867]
- rplL (Lxx03160): 50S ribosomal protein L7/L12 [K02935]
- rplM (Lxx20030): 50S ribosomal protein L13 [K02871]
- rplN (Lxx20230): 50S ribosomal protein L14 [K02874]
- rplO (Lxx20150): 50S ribosomal protein L15 [K02876]
- rplP (Lxx20260): 50S ribosomal protein L16 [K02878]
- rplQ (Lxx20070): 50S ribosomal protein L17 [K02879]
- rplR (Lxx20180): 50S ribosomal protein L18 [K02881]
- rplS (Lxx14820): 50S ribosomal protein L19 [K02884]
- rplT (Lxx18840): 50S ribosomal protein L20 [K02887]
- rplU (Lxx08040): 50S ribosomal protein L21 [K02888]
- rplV (Lxx20280): 50S ribosomal protein L22 [K02890]
- rplW (Lxx20310): 50S ribosomal protein L23 [K02892]
- rplX (Lxx20220): 50S ribosomal protein L24 [K02895]
- rplY (Lxx17300): 50S ribosomal protein L25 [K02897]
- rpmA (Lxx08050): 50S ribosomal protein L27 [K02899]
- rpmB (Lxx25000): 50S ribosomal protein L28 [K02902]
- rpmC (Lxx20250): 50S ribosomal protein L29 [K02904]
- rpmD (Lxx20160): 50S ribosomal protein L30 [K02907]
- rpmE (Lxx11800): 50S ribosomal protein L31 [K02909]
- rpmF (Lxx09790): 50S ribosomal protein L32 [K02911]
- rpmG (Lxx24990): 50S ribosomal protein L33 [K02913]
- rpmH (Lxx25280): 50S ribosomal protein L34 [K02914]
- rpmI (Lxx18850): 50S ribosomal protein L35 [K02916]
- rpmJ (Lxx20105): 50S ribosomal protein L36 [K02919]
- rpmJ (Lxx20595): 50S ribosomal protein L36 [K02919]

The pathway described above: Ribosome - Leifsonia xyli subsp. xyli CTCB07
KEGG pathway lxx03010
Class: Genetic Information Processing > Translation
